MapMan bin: Cell wall organisation > pectin > modification and degradation > pectin acetylation
Species: Marchantia polymorpha
Database: MapMan bin assignment (MapMan store resource 538)
Identifier: 21.3.5.4
Parent bin: Cell wall organisation > pectin > modification and degradation
Child terms with annotated genes: Cell wall organisation > pectin > modification and degradation > pectin acetylation > polysaccharide O-acetyltransferase (TBR) (1); Cell wall organisation > pectin > modification and degradation > pectin acetylation > pectin acetylesterase (PAE) (4)

Cell wall organisation > pectin > modification and degradation > pectin acetylation > polysaccharide O-acetyltransferase (TBR) (1):
mapoly0040s0097

Cell wall organisation > pectin > modification and degradation > pectin acetylation > pectin acetylesterase (PAE) (4):
- mapoly0272s0001
- mapoly0004s0295
- mapoly0010s0172
- mapoly0089s0001
